RNA processing > organelle machinery > RNA modification > C-to-U RNA editing > PPR-type RNA editing factor activities > RNA editing factor (SLO4)
Brassica napus, MapMan bin assignment (PLAZA 5.0)

Identifier: 16.11.3.3.4.38
Parent bin: RNA processing > organelle machinery > RNA modification > C-to-U RNA editing > PPR-type RNA editing factor activities

Genes assigned to this bin (2):
- A08p23010
- C03p78800
